Organism: Streptomyces tsukubensis. Proteins placed by automatic annotation (unreviewed entries).

Member: CDP-diacylglycerol--glycerol-3-phosphate 1-phosphatidyltransferase (EC 2.7.8.5). Genes: B1H18_32775 (A0A1V3ZZ31)
  a CDP-1,2-diacyl-sn-glycerol + sn-glycerol 3-phosphate = a 1,2-diacyl-sn-glycero-3-phospho-(1'-sn-glycero-3'-phosphate) + CMP + H(+) [RHEA:12593]
Other members. Genes: B1H18_19395 (A0A1V4A726)

Pathway: phospholipid metabolism (lipid metabolism) in Streptomyces tsukubensis.
